MapMan bin: Protein biosynthesis > translation elongation > eEF5 poly-P/G elongation factor activity > poly-P/G elongation factor (eEF5/eIF5A)
Species: Anthoceros agrestis
Database: MapMan bin assignment (PLAZA 5.0)
Identifier: 17.5.3.1
Parent bin: Protein biosynthesis > translation elongation > eEF5 poly-P/G elongation factor activity

Genes assigned to this bin (1):
- AagrBONN_evm.TU.Sc2ySwM_228.3740
